L-valine biosynthesis in Pelistega ratti

Class: Amino-acid biosynthesis. Proteins placed by automatic annotation (unreviewed entries).

Sub-pathway: L-valine from pyruvate
Step 1 of 4: acetolactate synthase (EC 2.2.1.6). Genes: ilvN (F9B74_07505, A0A6L9Y753), ilvB (F9B74_07510, A0A6L9Y8F5)
  2 pyruvate + H(+) = (2S)-2-acetolactate + CO2 [RHEA:25249]
Step 2 of 4: ketol-acid reductoisomerase (NADP(+)) (EC 1.1.1.86); ketol-acid reductoisomerase [NAD(P)(+)] (EC 1.1.1.383). Genes: ilvC (F9B74_07500, A0A6L9Y7I6)
  (2R)-2,3-dihydroxy-3-methylbutanoate + NADP(+) = (2S)-2-acetolactate + NADPH + H(+) [RHEA:22068]
  (2R,3R)-2,3-dihydroxy-3-methylpentanoate + NADP(+) = (S)-2-ethyl-2-hydroxy-3-oxobutanoate + NADPH + H(+) [RHEA:13493]
Step 3 of 4: dihydroxy-acid dehydratase (EC 4.2.1.9). Genes: ilvD (F9B74_02965, A0A6L9Y652)
  (2R)-2,3-dihydroxy-3-methylbutanoate = 3-methyl-2-oxobutanoate + H2O [RHEA:24809]
  (2R,3R)-2,3-dihydroxy-3-methylpentanoate = (S)-3-methyl-2-oxopentanoate + H2O [RHEA:27694]
